Organism: Manihot esculenta

Inferred computationally, by protein orthology, from the curated rice pathway; names of forms and residue numbers follow that pathway's proteins.

Steps:

Step 1. Glutathione-disulfide reductase
Equation: GSSG + NADPH + H+ → 2 GSH + NADP+
Location: cytosol
Catalysed by: Glutathione-disulfide reductase., glutathione-disulfide reductase (NADPH) activity (EC 1.8.1.7)
Where:
  GSSG = glutathione disulfide(2-)
  GSH = glutathionate(1-)
  Glutathione-disulfide reductase. = any of Homologues of glutathione-disulfide reductase (LOC_OS02G56850.1), LOC110615642
  Homologues of glutathione-disulfide reductase (LOC_OS02G56850.1) = any of LOC110602458, LOC110611265
Follows, from another pathway: glutathione peroxidase
Leads on, in another pathway, to: glutathione peroxidase

Genes (3): LOC110602458, LOC110611265, LOC110615642

Name of the pathway: Glutathione redox reactions II
Plant Reactome R-MES-1119298

Parent pathway: Cofactor biosyntheses